Oxidoreductases: acting on paired donors, with incorporation or reduction of molecular oxygen. The oxygen incorporated need not be derived from O2 (EC 1.14) in the metabolic network rhea_MYCS2 of Mycolicibacterium smegmatis (strain ATCC 700084 / mc(2)155) (Mycobacterium smegmatis)

- propane 2-monooxygenase: NADH + H(+) + O2 + propane <=> NAD(+) + propan-2-ol + H2O [generic compartment 1]. Genes: MSMEG_1971 or MSMEG_1973. EC 1.14.13.227
- gamma-glutamyl hercynylcysteine S-oxide synthase: gamma-L-glutamyl-hercynylcysteine S-oxide + H2O <=> gamma-L-glutamyl-L-cysteine + hercynine + O2 [generic compartment 1]. Genes: MSMEG_6249. EC 1.14.99.50
- NADH + H(+) + acetone + O2 <=> NAD(+) + hydroxyacetone + H2O [generic compartment 1]. Genes: MSMEG_1971 or MSMEG_1973. EC 1.14.13.M31
- NADH + H(+) + phenol + O2 <=> NAD(+) + hydroquinone + H2O [generic compartment 1]. Genes: MSMEG_1971 or MSMEG_1973. EC 1.14.13.M33
- NADH + butan-2-one + H(+) + O2 <=> NAD(+) + 1-hydroxy-2-butanone + H2O [generic compartment 1]. Genes: MSMEG_1971 or MSMEG_1973. EC 1.14.13.M31
- phenylacetone monooxygenase: ethionamide + NADPH + H(+) + O2 <=> NADP(+) + ethionamide S-oxide + H2O [generic compartment 1]. Genes: MSMEG_6440. EC 1.14.13.92
- 3-(3-hydroxy-phenyl)propanoic acid hydroxylase: (2E)-3-(3-hydroxyphenyl)prop-2-enoate + NADH + H(+) + O2 <=> NAD(+) + (2E)-3-(2,3-dihydroxyphenyl)prop-2-enoate + H2O [generic compartment 1]. Genes: MSMEG_4866. EC 1.14.13.127
- 3-ketosteroid 9alpha-monooxygenase: 2 oxidized [2Fe-2S]-[ferredoxin] + 9alpha-hydroxyandrosta-1,4-diene-3,17-dione + H2O <=> 2 reduced [2Fe-2S]-[ferredoxin] + androsta-1,4-diene-3,17-dione + O2 [generic compartment 1]. Genes: MSMEG_5925 or MSMEG_6039. EC 1.14.15.30
- cholest-4-en-3-one 26-monooxygenase [(25R)-3-oxocholest-4-en-26-oate forming]: 6 oxidized [2Fe-2S]-[ferredoxin] + (25R)-3-oxocholest-4-en-26-oate + 4 H2O <=> 6 reduced [2Fe-2S]-[ferredoxin] + 3 O2 + cholest-4-en-3-one [generic compartment 1]. Genes: MSMEG_5918. EC 1.14.15.28
- cholest-4-en-3-one 26-monooxygenase [(25S)-3-oxocholest-4-en-26-oate forming]: 6 oxidized [2Fe-2S]-[ferredoxin] + (25S)-3-oxocholest-4-en-26-oate + 4 H2O <=> 6 reduced [2Fe-2S]-[ferredoxin] + 3 O2 + cholest-4-en-3-one [generic compartment 1]. Genes: MSMEG_5995. EC 1.14.15.29
- 3-(3-hydroxy-phenyl)propanoic acid hydroxylase: NADH + 3-(3-hydroxyphenyl)propanoate + H(+) + O2 <=> NAD(+) + 3-(2,3-dihydroxyphenyl)propanoate + H2O [generic compartment 1]. Genes: MSMEG_4866. EC 1.14.13.127
